AGORA2 Blautia wexlerae ERR1204036: Aminosugar metabolism
Organism: Blautia wexlerae ERR1204036
12 reactions and 12 genes.

reaction | equation | compartment | EC | gene rule | PMID
N-Acetylglucosamine 2-Epimerase | N-acetyl-D-glucosamine <=> N-acetyl-D-mannosamine | cytosol | 5.1.3.8 | ERR1204036.contigs.RAST.CDS.1819 | -
UDP-N-acetyl-D-glucosamine 2-epimerase (Hydrolysis) | Water + UDP-N-acetyl-alpha-D-glucosamine(2-) <=> N-acetyl-D-mannosamine + proton + UDP | cytosol | 3.2.1.183, 5.1.3.14, 5.1.3.7 | ERR1204036.contigs.RAST.CDS.1905 | -
N-acetylmannosamine 6-phosphate epimerase | N-acetyl-D-mannosamine 6-phosphate(2-) <=> N-acetyl-D-glucosamine 6-phosphate(2-) | cytosol | 5.1.3.9 | ERR1204036.contigs.RAST.CDS.1450 | -
N-Acetylglucosamine-6-Phosphate Deacetylase | N-acetyl-D-glucosamine 6-phosphate(2-) + Water => Acetate + D-Glucosamine 6-phosphate | cytosol | 3.5.1.25 | ERR1204036.contigs.RAST.CDS.1449 | -
Glucosamine-6-Phosphate Deaminase | D-Glucosamine 6-phosphate + Water => D-Fructose 6-phosphate + Ammonium | cytosol | 3.5.99.6 | ERR1204036.contigs.RAST.CDS.1448 | -
Glutamine-Fructose-6-Phosphate Transaminase | D-Fructose 6-phosphate + L-glutamine => D-Glucosamine 6-phosphate + L-glutamate | cytosol | 2.6.1.16 | ERR1204036.contigs.RAST.CDS.199 | -
UDP-N-Acetylglucosamine Diphosphorylase | N-Acetyl-D-glucosamine 1-phosphate + proton + UTP => Diphosphate + UDP-N-acetyl-alpha-D-glucosamine(2-) | cytosol | 2.7.7.23 | unknown gene and ERR1204036.contigs.RAST.CDS.447 | -
UDP-N-acetylglucosamine 2-epimerase | UDP-N-acetyl-alpha-D-glucosamine(2-) <=> UDP-N-acetyl-D-mannosamine | cytosol | 5.1.3.14 | ERR1204036.contigs.RAST.CDS.1905 | -
beta-1,4-N-acetylmannosaminyltransferase | UDP-N-acetyl-D-mannosamine + Undecaprenyl diphospho N-acetyl-glucosamine <=> N-Acetyl-beta-D-mannosaminyl-1,4-N-acetyl-D- glucosaminyldiphosphoundecaprenol + proton + UDP | cytosol | 2.4.1.187 | ERR1204036.contigs.RAST.CDS.3628 | -
UDP-N-Acetylglucosamine 4-Epimerase | UDP-N-acetyl-alpha-D-glucosamine(2-) <=> UDP-N-acetyl-D-galactosamine(2-) | cytosol | 5.1.3.7 | ERR1204036.contigs.RAST.CDS.2848 | -
UDP-N-acetylglucosamine 1-carboxyvinyltransferase (EC 2.5.1.7) | Phosphoenolpyruvate + UDP-N-acetyl-alpha-D-glucosamine(2-) <=> hydrogenphosphate + UDP-N-acetyl-3-O-(1-carboxyvinyl)-D-glucosamine | cytosol | 2.5.1.7 | ERR1204036.contigs.RAST.CDS.2725 or ERR1204036.contigs.RAST.CDS.3700 | -
UDPgalactopyranose mutase | UDP-D-galactose(2-) => UDP-D-galacto-1,4-furanose | cytosol | 5.4.99.9 | ERR1204036.contigs.RAST.CDS.19 | -